# Amino acid metabolism > degradation > branched-chain amino acid

Organism: Brassica napus
Source: MapMan bin assignment (PLAZA 5.0)

Amino acid metabolism > degradation > branched-chain amino acid > branched-chain aminotransferase (BCAT) (26):
- A01p24600
- A02p13400
- A03p41380
- A05p29850
- A06p06740
- A06p06750
- A06p18040
- A08p03360
- A08p03370
- A08p34200
- A08p34210
- A09p65210
- C01p30690
- C02p21700
- C03p50560
- C03p50630
- C03p89440
- C03p89460
- C05p08230
- C05p08240
- C05p45050
- C06p05000
- C08p13380
- C08p13390
- C08p24690
- C08p49150

Amino acid metabolism > degradation > branched-chain amino acid > branched-chain alpha-keto acid dehydrogenase complex (14):
- A03p04090
- A03p34910
- A05p32500
- A06p04750
- A06p17460
- A08p00610
- A08p28970
- C03p04550
- C03p42490
- C03p92820
- C05p20280
- C05p49120
- C06p02440
- C08p20810

Amino acid metabolism > degradation > branched-chain amino acid > isovaleryl-CoA-dehydrogenase (IVDH) (2):
A06p21480, C03p69900

Amino acid metabolism > degradation > branched-chain amino acid > 3-hydroxyisobutyryl-CoA hydrolase (CHY) (7):
A07p25120, C06p26780, C03p87510, A04p22380, C04p21590, A08p18440, C04p58490

Amino acid metabolism > degradation > branched-chain amino acid > leucine (11):
- A08p17180
- A09p68350
- C03p32180
- A08p12720
- C04p24580
- A07p17890
- A03p26840
- A03p62570
- C07p60130
- C08p52920
- C03p86150

Amino acid metabolism > degradation > branched-chain amino acid > valine (4):
A09p10440, A08p15410, C03p83680, C09p12380

Amino acid metabolism > degradation > branched-chain amino acid > isoleucine (2):
- C03p83680
- A08p15410

Amino acid metabolism > degradation > branched-chain amino acid > acyl-CoA dehydrogenase oxidation (6):
C09p25850 A05p03740 C03p89710 A08p03100 C04p04440 A09p20470

Identifier: 4.2.7
Parent bin: Amino acid metabolism > degradation
Child terms with annotated genes: Amino acid metabolism > degradation > branched-chain amino acid > branched-chain aminotransferase (BCAT) (26); Amino acid metabolism > degradation > branched-chain amino acid > branched-chain alpha-keto acid dehydrogenase complex (14); Amino acid metabolism > degradation > branched-chain amino acid > isovaleryl-CoA-dehydrogenase (IVDH) (2); Amino acid metabolism > degradation > branched-chain amino acid > 3-hydroxyisobutyryl-CoA hydrolase (CHY) (7); Amino acid metabolism > degradation > branched-chain amino acid > leucine (11); Amino acid metabolism > degradation > branched-chain amino acid > valine (4); Amino acid metabolism > degradation > branched-chain amino acid > isoleucine (2); Amino acid metabolism > degradation > branched-chain amino acid > acyl-CoA dehydrogenase oxidation (6)
